L-serine biosynthesis in Bryocella elongata

Class: Amino-acid biosynthesis. Proteins placed by automatic annotation (unreviewed entries).

Sub-pathway: L-serine from 3-phospho-D-glycerate
Step 1 of 3: phosphoglycerate dehydrogenase (EC 1.1.1.95); 2-oxoglutarate reductase (EC 1.1.1.399). Genes: SAMN05421819_2355 (A0A1H5YLK1)
  (2R)-3-phosphoglycerate + NAD(+) = 3-phosphooxypyruvate + NADH + H(+) [RHEA:12641]
  (R)-2-hydroxyglutarate + NAD(+) = 2-oxoglutarate + NADH + H(+) [RHEA:49612]
